L-methionine biosynthesis via salvage pathway in Actinomyces urogenitalis DSM 15434

Class: Amino-acid biosynthesis. Proteins placed by automatic annotation (unreviewed entries).

Other members. Genes: mtnN (HMPREF0058_0840, C0W4P6)
